Organism: Vanilla planifolia
Source: MapMan bin assignment (PLAZA 5.0)

Oxidoreductase acting on CH-OH group of donor (53):
HPP92_000254, HPP92_000255, HPP92_000269, HPP92_001358, HPP92_001395, HPP92_001935, HPP92_002420, HPP92_002421, HPP92_002939, HPP92_003583, HPP92_005202, HPP92_005781, HPP92_005809, HPP92_005929, HPP92_005951, HPP92_008470, HPP92_009971, HPP92_011069, HPP92_011487, HPP92_011621, HPP92_011622, HPP92_012454, HPP92_012611, HPP92_012612, HPP92_012614,
HPP92_013201, HPP92_014332, HPP92_014339, HPP92_015068, HPP92_016419, HPP92_017729, HPP92_018128, HPP92_018624, HPP92_018965, HPP92_019230, HPP92_020180, HPP92_020347, HPP92_020525, HPP92_020534, HPP92_021063, HPP92_021439, HPP92_021458, HPP92_021743, HPP92_021747, HPP92_022527, HPP92_023287, HPP92_023491, HPP92_025389, HPP92_026350, HPP92_026371,
HPP92_026972, HPP92_027100, HPP92_028269

Oxidoreductase acting on diphenol or related substance as donor (31):
HPP92_011676, HPP92_021851, HPP92_025409, HPP92_018725, HPP92_021392, HPP92_020713, HPP92_022888, HPP92_012565, HPP92_023860, HPP92_004313, HPP92_012990, HPP92_016475, HPP92_019075, HPP92_008779, HPP92_012988, HPP92_021474, HPP92_007046, HPP92_026847, HPP92_003689, HPP92_019033, HPP92_016432, HPP92_010198, HPP92_019416, HPP92_008917, HPP92_010120,
HPP92_007052, HPP92_009678, HPP92_016433, HPP92_009676, HPP92_019034, HPP92_025318

Oxidoreductase acting on single donor with incorporation of molecular oxygen (3):
HPP92_024866, HPP92_016189, HPP92_026728

Oxidoreductase acting on paired donor with incorporation or reduction of molecular oxygen (200):
HPP92_027262 HPP92_015054 HPP92_001048 HPP92_009482 HPP92_002314 HPP92_028144 HPP92_024682 HPP92_013582 HPP92_013881 HPP92_016206 HPP92_001549 HPP92_008904 HPP92_012214 HPP92_028462 HPP92_027509 HPP92_004972 HPP92_023272 HPP92_004451 HPP92_025179 HPP92_008903 HPP92_000698 HPP92_016212 HPP92_007491 HPP92_014034 HPP92_014592
HPP92_014574 HPP92_007171 HPP92_010654 HPP92_014591 HPP92_016318 HPP92_009952 HPP92_003921 HPP92_013571 HPP92_014239 HPP92_027785 HPP92_012230 HPP92_013583 HPP92_026393 HPP92_014567 HPP92_019892 HPP92_025598 HPP92_011831 HPP92_004449 HPP92_022774 HPP92_022459 HPP92_014729 HPP92_008002 HPP92_022775 HPP92_018227 HPP92_026252
HPP92_023295 HPP92_007850 HPP92_003677 HPP92_019009 HPP92_022780 HPP92_013619 HPP92_012219 HPP92_028150 HPP92_014238 HPP92_024934 HPP92_006283 HPP92_028151 HPP92_011285 HPP92_026541 HPP92_014033 HPP92_016323 HPP92_012237 HPP92_002315 HPP92_012220 HPP92_012233 HPP92_010046 HPP92_002208 HPP92_018467 HPP92_017006 HPP92_018729
HPP92_013578 HPP92_018449 HPP92_015821 HPP92_002207 HPP92_008078 HPP92_006042 HPP92_013618 HPP92_008268 HPP92_010657 HPP92_025638 HPP92_001216 HPP92_014593 HPP92_024524 HPP92_013581 HPP92_028366 HPP92_020052 HPP92_025625 HPP92_012232 HPP92_008900 HPP92_015053 HPP92_011614 HPP92_010600 HPP92_014090 HPP92_019258 HPP92_012238
HPP92_006889 HPP92_022781 HPP92_018730 HPP92_012236 HPP92_012221 HPP92_019526 HPP92_014903 HPP92_026542 HPP92_013577 HPP92_019884 HPP92_005163 HPP92_024077 HPP92_026395 HPP92_007274 HPP92_008079 HPP92_002594 HPP92_024680 HPP92_004228 HPP92_022740 HPP92_009953 HPP92_024681 HPP92_008865 HPP92_003297 HPP92_012212 HPP92_023632
HPP92_027549 HPP92_008906 HPP92_022776 HPP92_025883 HPP92_015052 HPP92_023274 HPP92_012218 HPP92_016207 HPP92_014896 HPP92_022251 HPP92_018228 HPP92_000648 HPP92_014091 HPP92_022426 HPP92_022778 HPP92_006891 HPP92_024678 HPP92_011123 HPP92_012235 HPP92_019260 HPP92_027381 HPP92_027550 HPP92_016326 HPP92_018232 HPP92_018229
HPP92_020983 HPP92_015058 HPP92_013573 HPP92_012215 HPP92_024726 HPP92_028463 HPP92_012231 HPP92_013572 HPP92_003161 HPP92_018893 HPP92_004453 HPP92_014566 HPP92_028464 HPP92_014281 HPP92_020051 HPP92_012217 HPP92_009951 HPP92_008267 HPP92_008847 HPP92_028149 HPP92_022413 HPP92_016267 HPP92_001662 HPP92_014089 HPP92_015059
HPP92_015576 HPP92_016991 HPP92_006045 HPP92_008964 HPP92_026500 HPP92_006041 HPP92_013574 HPP92_018442 HPP92_013568 HPP92_008273 HPP92_005159 HPP92_002523 HPP92_017935 HPP92_012545 HPP92_024136 HPP92_025094 HPP92_008965 HPP92_002524 HPP92_007275 HPP92_013885 HPP92_018230 HPP92_012216 HPP92_003920 HPP92_008269 HPP92_015051

Oxidoreductase acting on CH or CH2 group (2):
HPP92_019950, HPP92_025030

Oxidoreductase acting on iron-sulfur protein as donor (1):
HPP92_017534

Oxidoreductase acting on aldehyde or oxo group of donor (6):
HPP92_005956, HPP92_008679, HPP92_008680, HPP92_009277, HPP92_025611, HPP92_027073

Oxidoreductase acting on CH-CH group of donor (36):
HPP92_024317, HPP92_024985, HPP92_006763, HPP92_008372, HPP92_014496, HPP92_004903, HPP92_016123, HPP92_008370, HPP92_022756, HPP92_011939, HPP92_008366, HPP92_023726, HPP92_005600, HPP92_013258, HPP92_016382, HPP92_008371, HPP92_008367, HPP92_007595, HPP92_004902, HPP92_006613, HPP92_000075, HPP92_002061, HPP92_011958, HPP92_008314, HPP92_016122,
HPP92_003145, HPP92_003144, HPP92_014702, HPP92_017118, HPP92_019943, HPP92_002062, HPP92_005599, HPP92_013220, HPP92_019944, HPP92_019942, HPP92_008369

Oxidoreductase acting on CH-NH2 group of donor (6):
HPP92_006284, HPP92_006726, HPP92_023354, HPP92_006727, HPP92_004102, HPP92_004087

Oxidoreductase acting on CH-NH group of donor (1):
HPP92_003973

Oxidoreductase acting on NADH or NADPH (1):
HPP92_005148

Oxidoreductase acting on sulfur group of donor (4):
HPP92_025688, HPP92_008851, HPP92_010212, HPP92_008861

MapMan bin: Enzyme classification > EC_1 oxidoreductases
Identifier: 50.1
Parent bin: Enzyme classification
Child terms with annotated genes: Enzyme classification > EC_1 oxidoreductases > EC_1.1 oxidoreductase acting on CH-OH group of donor (53); Enzyme classification > EC_1 oxidoreductases > EC_1.10 oxidoreductase acting on diphenol or related substance as donor (31); Enzyme classification > EC_1 oxidoreductases > EC_1.13 oxidoreductase acting on single donor with incorporation of molecular oxygen (oxygenase) (3); Enzyme classification > EC_1 oxidoreductases > EC_1.14 oxidoreductase acting on paired donor with incorporation or reduction of molecular oxygen (200); Enzyme classification > EC_1 oxidoreductases > EC_1.17 oxidoreductase acting on CH or CH2 group (2); Enzyme classification > EC_1 oxidoreductases > EC_1.18 oxidoreductase acting on iron-sulfur protein as donor (1); Enzyme classification > EC_1 oxidoreductases > EC_1.2 oxidoreductase acting on aldehyde or oxo group of donor (6); Enzyme classification > EC_1 oxidoreductases > EC_1.3 oxidoreductase acting on CH-CH group of donor (36); Enzyme classification > EC_1 oxidoreductases > EC_1.4 oxidoreductase acting on CH-NH2 group of donor (6); Enzyme classification > EC_1 oxidoreductases > EC_1.5 oxidoreductase acting on CH-NH group of donor (1); Enzyme classification > EC_1 oxidoreductases > EC_1.6 oxidoreductase acting on NADH or NADPH (1); Enzyme classification > EC_1 oxidoreductases > EC_1.8 oxidoreductase acting on sulfur group of donor (4)
